One subsystem of EMBL GEMs Lacunisphaera limnophila IG16b, a genome-scale metabolic model of Lacunisphaera limnophila IG16b: 147 reactions and 17 genes.
The model file names no subsystems; reactions are grouped by the subsystem or pathway that their identifiers have in BiGG, VMH, KEGG or MetaCyc, so a group may be only a fragment of its pathway.

- Dodecanoyl-ACP (n-C12:0ACP) + H+ + Phosphate => Acyl carrier protein + Dodecanoly-phosphate (n-C12:0) in the cytosol. Acyl-(acyl carrier protein):phosphate acyltransferase (C12:0), encoded by WP_069962565.1.
- Dodecanoly-phosphate (n-C12:0) + Glycerol 3-phosphate => 1-dodecanoyl-sn-glycerol 3-phosphate + H+ + Phosphate in the cytosol. Acyl-phosphate:glycerol-3-phosphate acyltransferase (C12:0), encoded by WP_069962806.1.
- 1-dodecanoyl-sn-glycerol 3-phosphate + Dodecanoyl-ACP (n-C12:0ACP) => Acyl carrier protein + 1,2-didodecanoyl-sn-glycerol 3-phosphate in the cytosol. 1-tetradecanoyl-sn-glycerol 3-phosphate O-acyltransferase (n-C12:0) (EC 2.3.1.51), no gene assigned.
- CTP + H+ + 1,2-didodecanoyl-sn-glycerol 3-phosphate => CDP-1,2-didodecanoylglycerol + Diphosphate in the cytosol. CDP-diacylglycerol synthetase (n-C12:0) (EC 2.7.7.41), encoded by WP_069960378.1 or WP_069963519.1.
- CDP-1,2-didodecanoylglycerol + Glycerol 3-phosphate => CMP + H+ + Phosphatidylglycerophosphate (didodecanoyl, n-C12:0) in the cytosol. Phosphatidylglycerol synthase (n-C12:0) (EC 2.7.8.5), encoded by WP_069962631.1.
- H2O + Phosphatidylglycerophosphate (didodecanoyl, n-C12:0) => Phosphatidylglycerol (didodecanoyl, n-C12:0) + Phosphate in the cytosol. Phosphatidylglycerol phosphate phosphatase (n-C14:0) (EC 3.1.3.27), encoded by WP_069962632.1.
- CDP-1,2-didodecanoylglycerol + L-Serine => CMP + H+ + Phosphatidylserine (didodecanoyl, n-C12:0) in the cytosol. Phosphatidylserine syntase (n-C12:0) (EC 2.7.8.8), encoded by WP_069961381.1.
- H+ + Phosphatidylserine (didodecanoyl, n-C12:0) => CO2 + Phosphatidylethanolamine (didodecanoyl, n-C12:0) in the cytosol. Phosphatidylserine decarboxylase (n-C12:0) (EC 4.1.1.65), encoded by WP_069962003.1.
- Dodecanoly-phosphate (n-C12:0) + H2O => Dodecanoate (n-C12:0) + 2 H+ + Phosphate in the cytosol. Acylphosphatase (C12:0), encoded by WP_069962647.1.
- 2-Acyl-sn-glycero-3-phosphoethanolamine (n-C12:0) + ATP + Dodecanoate (n-C12:0) => AMP + Phosphatidylethanolamine (didodecanoyl, n-C12:0) + Diphosphate in the cytosol. 2-acyl-glycerophospho-ethanolamine acyltransferase (n-C12:0), encoded by WP_069963293.1.
- 2-Acyl-sn-glycero-3-phosphoglycerol (n-C12:0) + ATP + Dodecanoate (n-C12:0) => AMP + Phosphatidylglycerol (didodecanoyl, n-C12:0) + Diphosphate in the cytosol. 2-acyl-glycerophospho-glycerol acyltransferase (n-C12:0), encoded by WP_069963293.1.
- H+ + Myristoyl-ACP (n-C14:0ACP) + Phosphate => Acyl carrier protein + Tetradecanoyl-phosphate (n-C14:0) in the cytosol. Acyl-(acyl carrier protein):phosphate acyltransferase (C14:0), encoded by WP_069962565.1.
- Glycerol 3-phosphate + Tetradecanoyl-phosphate (n-C14:0) => 1-tetradecanoyl-sn-glycerol 3-phosphate + H+ + Phosphate in the cytosol. Acyl-phosphate:glycerol-3-phosphate acyltransferase (C14:0), encoded by WP_069962806.1.
- 1-tetradecanoyl-sn-glycerol 3-phosphate + Myristoyl-ACP (n-C14:0ACP) => Acyl carrier protein + 1,2-ditetradecanoyl-sn-glycerol 3-phosphate in the cytosol. 1-tetradecanoyl-sn-glycerol 3-phosphate O-acyltransferase (n-C14:0) (EC 2.3.1.51), no gene assigned.
- CTP + H+ + 1,2-ditetradecanoyl-sn-glycerol 3-phosphate => CDP-1,2-ditetradecanoylglycerol + Diphosphate in the cytosol. CDP-diacylglycerol synthetase (n-C14:0) (EC 2.7.7.41), encoded by WP_069960378.1 or WP_069963519.1.
- CDP-1,2-ditetradecanoylglycerol + Glycerol 3-phosphate => CMP + H+ + Phosphatidylglycerophosphate (ditetradecanoyl, n-C14:0) in the cytosol. Phosphatidylglycerol synthase (n-C14:0), encoded by WP_069962631.1.
- H2O + Phosphatidylglycerophosphate (ditetradecanoyl, n-C14:0) => Phosphatidylglycerol (ditetradecanoyl, n-C14:0) + Phosphate in the cytosol. Phosphatidylglycerol phosphate phosphatase (n-C14:0), encoded by WP_069962632.1.
- CDP-1,2-ditetradecanoylglycerol + L-Serine => CMP + H+ + Phosphatidylserine (ditetradecanoyl, n-C14:0) in the cytosol. Phosphatidylserine syntase (n-C14:0), encoded by WP_069961381.1.
- H+ + Phosphatidylserine (ditetradecanoyl, n-C14:0) => CO2 + Phosphatidylethanolamine (ditetradecanoyl, n-C14:0) in the cytosol. Phosphatidylserine decarboxylase (n-C14:0), encoded by WP_069962003.1.
- H2O + Tetradecanoyl-phosphate (n-C14:0) => 2 H+ + Phosphate + Tetradecanoate (n-C14:0) in the cytosol. Acylphosphatase (C14:0), encoded by WP_069962647.1.
- 2-Acyl-sn-glycero-3-phosphoethanolamine (n-C14:0) + ATP + Tetradecanoate (n-C14:0) => AMP + Phosphatidylethanolamine (ditetradecanoyl, n-C14:0) + Diphosphate in the cytosol. 2-acyl-glycerophospho-ethanolamine acyltransferase (n-C14:0), encoded by WP_069963293.1.
- 2-Acyl-sn-glycero-3-phosphoglycerol (n-C14:0) + ATP + Tetradecanoate (n-C14:0) => AMP + Phosphatidylglycerol (ditetradecanoyl, n-C14:0) + Diphosphate in the cytosol. 2-acyl-glycerophospho-glycerol acyltransferase (n-C14:0), encoded by WP_069963293.1.
- H+ + Phosphate + Cis-tetradec-7-enoyl-[acyl-carrier protein] (n-C14:1) => Acyl carrier protein + Tetradecanoyl-phosphate (n-C14:1) in the cytosol. Acyl-(acyl carrier protein):phosphate acyltransferase (C14:1), encoded by WP_069962565.1.
- Glycerol 3-phosphate + Tetradecanoyl-phosphate (n-C14:1) => 1-tetradec-7-enoyl-sn-glycerol 3-phosphate + H+ + Phosphate in the cytosol. Acyl-phosphate:glycerol-3-phosphate acyltransferase (C14:1), encoded by WP_069962806.1.
- 1-tetradec-7-enoyl-sn-glycerol 3-phosphate + Cis-tetradec-7-enoyl-[acyl-carrier protein] (n-C14:1) => Acyl carrier protein + 1,2-ditetradec-7-enoyl-sn-glycerol 3-phosphate in the cytosol. 1-tetradec-7-enoyl-sn-glycerol 3-phosphate O-acyltransferase (n-C14:1) (EC 2.3.1.51), no gene assigned.
- CTP + H+ + 1,2-ditetradec-7-enoyl-sn-glycerol 3-phosphate => CDP-1,2-ditetradec-7-enoylglycerol + Diphosphate in the cytosol. CDP-diacylglycerol synthetase (n-C14:1) (EC 2.7.7.41), encoded by WP_069963519.1.
- CDP-1,2-ditetradec-7-enoylglycerol + Glycerol 3-phosphate => CMP + H+ + Phosphatidylglycerophosphate (ditetradec-7-enoyl, n-C14:1) in the cytosol. Phosphatidylglycerol synthase (n-C14:1), encoded by WP_069962631.1.
- H2O + Phosphatidylglycerophosphate (ditetradec-7-enoyl, n-C14:1) => Phosphatidylglycerol (ditetradec-7-enoyl, n-C14:1) + Phosphate in the cytosol. Phosphatidylglycerol phosphate phosphatase (n-C14:1), encoded by WP_069962632.1.
- H2O + Tetradecanoyl-phosphate (n-C14:1) => 2 H+ + Phosphate + Tetradecenoate (n-C14:1) in the cytosol. Acylphosphatase (C14:1), encoded by WP_069962647.1.
- 2-Acyl-sn-glycero-3-phosphoethanolamine (n-C14:1) + ATP + Tetradecenoate (n-C14:1) => AMP + Phosphatidylethanolamine (ditetradec-7-enoyl, n-C14:1) + Diphosphate in the cytosol. 2-acyl-glycerophospho-ethanolamine acyltransferase (n-C14:1), encoded by WP_069963293.1.
- 2-Acyl-sn-glycero-3-phosphoglycerol (n-C14:1) + ATP + Tetradecenoate (n-C14:1) => AMP + Phosphatidylglycerol (ditetradec-7-enoyl, n-C14:1) + Diphosphate in the cytosol. 2-acyl-glycerophospho-glycerol acyltransferase (n-C14:1), encoded by WP_069963293.1.
- H+ + Palmitoyl-ACP (n-C16:0ACP) + Phosphate => Acyl carrier protein + Hexadecanoyl-phosphate (n-C16:0) in the cytosol. Acyl-(acyl carrier protein):phosphate acyltransferase (C16:0), encoded by WP_069962565.1.
- Glycerol 3-phosphate + Hexadecanoyl-phosphate (n-C16:0) => 1-hexadecanoyl-sn-glycerol 3-phosphate + H+ + Phosphate in the cytosol. Acyl-phosphate:glycerol-3-phosphate acyltransferase (C16:0), encoded by WP_069962806.1.
- 1-hexadecanoyl-sn-glycerol 3-phosphate + Palmitoyl-ACP (n-C16:0ACP) => Acyl carrier protein + 1,2-dihexadecanoyl-sn-glycerol 3-phosphate in the cytosol. 1-hexadecanoyl-sn-glycerol 3-phosphate O-acyltransferase (n-C16:0) (EC 2.3.1.51), encoded by WP_069963729.1.
- CTP + H+ + 1,2-dihexadecanoyl-sn-glycerol 3-phosphate => CDP-1,2-dihexadecanoylglycerol + Diphosphate in the cytosol. CDP-diacylglycerol synthetase (n-C16:0) (EC 2.7.7.41), encoded by WP_069960378.1 or WP_069963519.1.
- CDP-1,2-dihexadecanoylglycerol + Myo-Inositol => CMP + H+ + Phosphatidyl 1D myo inositol in the cytosol. CDPPT160, no gene assigned.
- CDP-1,2-dihexadecanoylglycerol + Glycerol 3-phosphate => CMP + H+ + Phosphatidylglycerophosphate (dihexadecanoyl, n-C16:0) in the cytosol. Phosphatidylglycerol synthase (n-C16:0) (EC 2.7.8.5), encoded by WP_069962631.1.
- H2O + Phosphatidylglycerophosphate (dihexadecanoyl, n-C16:0) => Phosphatidylglycerol (dihexadecanoyl, n-C16:0) + Phosphate in the cytosol. Phosphatidylglycerol phosphate phosphatase (n-C16:0) (EC 3.1.3.27), encoded by WP_069962632.1.
- CDP-1,2-dihexadecanoylglycerol + L-Serine => CMP + H+ + Phosphatidylserine (dihexadecanoyl, n-C16:0) in the cytosol. Phosphatidylserine syntase (n-C16:0) (EC 2.7.8.8), encoded by WP_069961381.1.
- H+ + Phosphatidylserine (dihexadecanoyl, n-C16:0) => CO2 + Phosphatidylethanolamine (dihexadecanoyl, n-C16:0) in the cytosol. Phosphatidylserine decarboxylase (n-C16:0) (EC 4.1.1.65), encoded by WP_069962003.1.
- H2O + Hexadecanoyl-phosphate (n-C16:0) => 2 H+ + Hexadecanoate (n-C16:0) + Phosphate in the cytosol. Acylphosphatase (C16:0), encoded by WP_069962647.1.
- 2-Acyl-sn-glycero-3-phosphoethanolamine (n-C16:0) + ATP + Hexadecanoate (n-C16:0) => AMP + Phosphatidylethanolamine (dihexadecanoyl, n-C16:0) + Diphosphate in the cytosol. 2-acyl-glycerophospho-ethanolamine acyltransferase (n-C16:0) (EC 2.3.1.40), encoded by WP_069963293.1.
- H+ + Cis-hexadec-9-enoyl-[acyl-carrier protein] (n-C16:1) + Phosphate => Acyl carrier protein + Hexadecanoyl-phosphate (n-C16:1) in the cytosol. Acyl-(acyl carrier protein):phosphate acyltransferase (C16:1), encoded by WP_069962565.1.
- Glycerol 3-phosphate + Hexadecanoyl-phosphate (n-C16:1) => 1-hexadec-9-enoyl-sn-glycerol 3-phosphate + H+ + Phosphate in the cytosol. Acyl-phosphate:glycerol-3-phosphate acyltransferase (C16:1), encoded by WP_069962806.1.
- 1-hexadec-9-enoyl-sn-glycerol 3-phosphate + Cis-hexadec-9-enoyl-[acyl-carrier protein] (n-C16:1) => Acyl carrier protein + 1,2-dihexadec-9-enoyl-sn-glycerol 3-phosphate in the cytosol. 1-hexadec-7-enoyl-sn-glycerol 3-phosphate O-acyltransferase (n-C16:1) (EC 2.3.1.51), encoded by WP_069963729.1.
- CTP + H+ + 1,2-dihexadec-9-enoyl-sn-glycerol 3-phosphate => CDP-1,2-dihexadec-9-enoylglycerol + Diphosphate in the cytosol. CDP-diacylglycerol synthetase (n-C16:1) (EC 2.7.7.41), encoded by WP_069960378.1 or WP_069963519.1.
- CDP-1,2-dihexadec-9-enoylglycerol + Glycerol 3-phosphate => CMP + H+ + Phosphatidylglycerophosphate (dihexadec-9-enoyl, n-C16:1) in the cytosol. Phosphatidylglycerol synthase (n-C16:1) (EC 2.7.8.5), encoded by WP_069962631.1.
- H2O + Phosphatidylglycerophosphate (dihexadec-9-enoyl, n-C16:1) => Phosphatidylglycerol (dihexadec-9-enoyl, n-C16:1) + Phosphate in the cytosol. Phosphatidylglycerol phosphate phosphatase (n-C16:1) (EC 3.1.3.27), encoded by WP_069962632.1.
- CDP-1,2-dihexadec-9-enoylglycerol + L-Serine => CMP + H+ + Phosphatidylserine (dihexadec-9-enoyl, n-C16:1) in the cytosol. Phosphatidylserine syntase (n-C16:1) (EC 2.7.8.8), encoded by WP_069961381.1.
- H+ + Phosphatidylserine (dihexadec-9-enoyl, n-C16:1) => CO2 + Phosphatidylethanolamine (dihexadec-9enoyl, n-C16:1) in the cytosol. Phosphatidylserine decarboxylase (n-C16:1) (EC 4.1.1.65), encoded by WP_069962003.1.
- H2O + Hexadecanoyl-phosphate (n-C16:1) => 2 H+ + Hexadecenoate (n-C16:1) + Phosphate in the cytosol. Acylphosphatase (C16:1), encoded by WP_069962647.1.
- 2-Acyl-sn-glycero-3-phosphoethanolamine (n-C16:1) + ATP + Hexadecenoate (n-C16:1) => AMP + Phosphatidylethanolamine (dihexadec-9enoyl, n-C16:1) + Diphosphate in the cytosol. 2-acyl-glycerophospho-ethanolamine acyltransferase (n-C16:1), encoded by WP_069963293.1.
- 2-Acyl-sn-glycero-3-phosphoglycerol (n-C16:1) + ATP + Hexadecenoate (n-C16:1) => AMP + Phosphatidylglycerol (dihexadec-9-enoyl, n-C16:1) + Diphosphate in the cytosol. 2-acyl-glycerophospho-glycerol acyltransferase (n-C16:1), encoded by WP_069963293.1.
- H+ + Octadecanoyl-ACP (n-C18:0ACP) + Phosphate => Acyl carrier protein + Octadecanoyl-phosphate (n-C18:0) in the cytosol. Acyl-(acyl carrier protein):phosphate acyltransferase (C18:0), encoded by WP_069962565.1.
- Glycerol 3-phosphate + Octadecanoyl-phosphate (n-C18:0) => 1-octadecanoyl-sn-glycerol 3-phosphate + H+ + Phosphate in the cytosol. Acyl-phosphate:glycerol-3-phosphate acyltransferase (C18:0), encoded by WP_069962806.1.
- 1-octadecanoyl-sn-glycerol 3-phosphate + Octadecanoyl-ACP (n-C18:0ACP) => Acyl carrier protein + 1,2-dioctadecanoyl-sn-glycerol 3-phosphate in the cytosol. 1-octadecanoyl-sn-glycerol 3-phosphate O-acyltransferase (n-C18:0) (EC 2.3.1.51), encoded by WP_069963729.1.
- CTP + H+ + 1,2-dioctadecanoyl-sn-glycerol 3-phosphate => CDP-1,2-dioctadecanoylglycerol + Diphosphate in the cytosol. CDP-diacylglycerol synthetase (n-C18:0) (EC 2.7.7.41), encoded by WP_069960378.1 or WP_069963519.1.
- CDP-1,2-dioctadecanoylglycerol + Glycerol 3-phosphate => CMP + H+ + Phosphatidylglycerophosphate (dioctadecanoyl, n-C18:0) in the cytosol. Phosphatidylglycerol synthase (n-C18:0) (EC 2.7.8.5), encoded by WP_069962631.1.
- H2O + Phosphatidylglycerophosphate (dioctadecanoyl, n-C18:0) => Phosphatidylglycerol (dioctadecanoyl, n-C18:0) + Phosphate in the cytosol. Phosphatidylglycerol phosphate phosphatase (n-C18:0) (EC 3.1.3.27), encoded by WP_069962632.1.
- CDP-1,2-dioctadecanoylglycerol + L-Serine => CMP + H+ + Phosphatidylserine (dioctadecanoyl, n-C18:0) in the cytosol. Phosphatidylserine syntase (n-C18:0) (EC 2.7.8.8), encoded by WP_069961381.1.
- H+ + Phosphatidylserine (dioctadecanoyl, n-C18:0) => CO2 + Phosphatidylethanolamine (dioctadecanoyl, n-C18:0) in the cytosol. Phosphatidylserine decarboxylase (n-C18:0) (EC 4.1.1.65), encoded by WP_069962003.1.
- H2O + Octadecanoyl-phosphate (n-C18:0) => 2 H+ + Octadecanoate (n-C18:0) + Phosphate in the cytosol. Acylphosphatase (C18:0), encoded by WP_069962647.1.
- 2-Acyl-sn-glycero-3-phosphoethanolamine (n-C18:0) + ATP + Octadecanoate (n-C18:0) => AMP + Phosphatidylethanolamine (dioctadecanoyl, n-C18:0) + Diphosphate in the cytosol. 2-acyl-glycerophospho-ethanolamine acyltransferase (n-C18:0) (EC 2.3.1.40), encoded by WP_069963293.1.
- 2-Acyl-sn-glycero-3-phosphoglycerol (n-C18:0) + ATP + Octadecanoate (n-C18:0) => AMP + Phosphatidylglycerol (dioctadecanoyl, n-C18:0) + Diphosphate in the cytosol. 2-acyl-glycerophospho-glycerol acyltransferase (n-C18:0), encoded by WP_069963293.1.
- H+ + Cis-octadec-11-enoyl-[acyl-carrier protein] (n-C18:1) + Phosphate => Acyl carrier protein + Octadecanoyl-phosphate (n-C18:1) in the cytosol. Acyl-(acyl carrier protein):phosphate acyltransferase (C18:1), encoded by WP_069962565.1.
- Glycerol 3-phosphate + Octadecanoyl-phosphate (n-C18:1) => 1-octadec-11-enoyl-sn-glycerol 3-phosphate + H+ + Phosphate in the cytosol. Acyl-phosphate:glycerol-3-phosphate acyltransferase (C18:1), encoded by WP_069962806.1.
- 1-octadec-11-enoyl-sn-glycerol 3-phosphate + Cis-octadec-11-enoyl-[acyl-carrier protein] (n-C18:1) => Acyl carrier protein + 1,2-dioctadec-11-enoyl-sn-glycerol 3-phosphate in the cytosol. 1-octadec-7-enoyl-sn-glycerol 3-phosphate O-acyltransferase (n-C18:1) (EC 2.3.1.51), encoded by WP_069963729.1.
- CTP + H+ + 1,2-dioctadec-11-enoyl-sn-glycerol 3-phosphate => CDP-1,2-dioctadec-11-enoylglycerol + Diphosphate in the cytosol. CDP-diacylglycerol synthetase (n-C18:1) (EC 2.7.7.41), encoded by WP_069960378.1 or WP_069963519.1.
- CDP-1,2-dioctadec-11-enoylglycerol + Glycerol 3-phosphate => CMP + H+ + Phosphatidylglycerophosphate (dioctadec-11-enoyl, n-C18:1) in the cytosol. Phosphatidylglycerol synthase (n-C18:1) (EC 2.7.8.5), encoded by WP_069962631.1.
- H2O + Phosphatidylglycerophosphate (dioctadec-11-enoyl, n-C18:1) => Phosphatidylglycerol (dioctadec-11-enoyl, n-C18:1) + Phosphate in the cytosol. Phosphatidylglycerol phosphate phosphatase (n-C18:1) (EC 3.1.3.27), encoded by WP_069962632.1.
- CDP-1,2-dioctadec-11-enoylglycerol + L-Serine => CMP + H+ + Phosphatidylserine (dioctadec-11-enoyl, n-C18:1) in the cytosol. Phosphatidylserine syntase (n-C18:1) (EC 2.7.8.8), encoded by WP_069961381.1.
- H+ + Phosphatidylserine (dioctadec-11-enoyl, n-C18:1) => CO2 + Phosphatidylethanolamine (dioctadec-11-enoyl, n-C18:1) in the cytosol. Phosphatidylserine decarboxylase (n-C18:1) (EC 4.1.1.65), encoded by WP_069962003.1.
- H2O + Octadecanoyl-phosphate (n-C18:1) => 2 H+ + Octadecenoate (n-C18:1) + Phosphate in the cytosol. Acylphosphatase (C18:1), encoded by WP_069962647.1.
- 2-Acyl-sn-glycero-3-phosphoethanolamine (n-C18:1) + ATP + Octadecenoate (n-C18:1) => AMP + Phosphatidylethanolamine (dioctadec-11-enoyl, n-C18:1) + Diphosphate in the cytosol. 2-acyl-glycerophospho-ethanolamine acyltransferase (n-C18:1), encoded by WP_069963293.1.
- 2-Acyl-sn-glycero-3-phosphoglycerol (n-C18:1) + ATP + Octadecenoate (n-C18:1) => AMP + Phosphatidylglycerol (dioctadec-11-enoyl, n-C18:1) + Diphosphate in the cytosol. 2-acyl-glycerophospho-glycerol acyltransferase (n-C18:1), encoded by WP_069963293.1.
- Acetol + H+ + NADH => (R)-Propane-1,2-diol + NAD+ in the cytosol. Aldose reductase (acetol), no gene assigned.
- 1,2-Diacyl-sn-glycerol (dihexadecanoyl, n-C16:0) + ATP => ADP + H+ + 1,2-dihexadecanoyl-sn-glycerol 3-phosphate in the cytosol. Diacylglycerol kinase (n-C16:0) (EC 2.7.1.107), encoded by WP_069963574.1.
- 1,2-Diacyl-sn-glycerol (dihexadec-9-enoyl, n-C16:1) + ATP => ADP + H+ + 1,2-dihexadec-9-enoyl-sn-glycerol 3-phosphate in the cytosol. Diacylglycerol kinase (n-C16:1), encoded by WP_069963574.1.
- 1,2-Diacyl-sn-glycerol (dioctadecanoyl, n-C18:0) + ATP => ADP + H+ + 1,2-dioctadecanoyl-sn-glycerol 3-phosphate in the cytosol. Diacylglycerol kinase (n-C18:0), encoded by WP_069963574.1.
- 2-Acyl-sn-glycero-3-phosphoethanolamine (n-C16:1) + H2O => Sn-Glycero-3-phosphoethanolamine + H+ + Hexadecenoate (n-C16:1) in the cytosol. Lysophospholipase L2 (2-acylglycerophosphoethanolamine, n-C16:1), no gene assigned.
- Sn-Glycero-3-phosphoethanolamine + H2O => Ethanolamine + Glycerol 3-phosphate + H+ in the cytosol. Glycerophosphodiester phosphodiesterase (Glycerophosphoethanolamine) (EC 3.1.4.46), encoded by WP_083270119.1.
- Dodecanoyl-ACP (n-C12:0ACP) + Glycerol 3-phosphate => 1-dodecanoyl-sn-glycerol 3-phosphate + Acyl carrier protein in the cytosol. Glycerol-3-phosphate acyltransferase (C12:0) (EC 2.3.1.15), encoded by WP_069962565.1.
- Glycerol 3-phosphate + Myristoyl-ACP (n-C14:0ACP) => 1-tetradecanoyl-sn-glycerol 3-phosphate + Acyl carrier protein in the cytosol. Glycerol-3-phosphate acyltransferase (C14:0) (EC 2.3.1.15), encoded by WP_069962565.1.
- Glycerol 3-phosphate + Palmitoyl-ACP (n-C16:0ACP) => 1-hexadecanoyl-sn-glycerol 3-phosphate + Acyl carrier protein in the cytosol. Glycerol-3-phosphate acyltransferase (C16:0) (EC 2.3.1.15), encoded by WP_069962565.1.
- Glycerol 3-phosphate + Cis-hexadec-9-enoyl-[acyl-carrier protein] (n-C16:1) => 1-hexadec-9-enoyl-sn-glycerol 3-phosphate + Acyl carrier protein in the cytosol. Glycerol-3-phosphate acyltransferase (C16:1) (EC 2.3.1.15), encoded by WP_069962565.1.
- Glycerol 3-phosphate + Octadecanoyl-ACP (n-C18:0ACP) => 1-octadecanoyl-sn-glycerol 3-phosphate + Acyl carrier protein in the cytosol. Glycerol-3-phosphate acyltransferase (C18:0) (EC 2.3.1.15), encoded by WP_069962565.1.
- Glycerol 3-phosphate + Cis-octadec-11-enoyl-[acyl-carrier protein] (n-C18:1) => 1-octadec-11-enoyl-sn-glycerol 3-phosphate + Acyl carrier protein in the cytosol. Glycerol-3-phosphate acyltransferase (C18:1) (EC 2.3.1.15), encoded by WP_069962565.1.
- Glycerol 3-phosphate + NAD+ <=> Dihydroxyacetone phosphate + H+ + NADH in the cytosol. Glycerol-3-phosphate dehydrogenase (NAD) (EC 1.1.1.94), encoded by WP_069961077.1.
- Dihydroxyacetone phosphate + H+ + NADPH => Glycerol 3-phosphate + NADP+ in the cytosol. Glycerol-3-phosphate dehydrogenase (NADP) (EC 1.1.1.94), encoded by WP_069961077.1.
- H2O + Phosphatidylglycerophosphate (didodecanoyl, n-C12:0) => Phosphatidylglycerol (didodecanoyl, n-C12:0) + Phosphate in the periplasm. Phosphatidylglycerol phosphate phosphatase (periplasm, n-C14:0) (EC 3.1.3.27), encoded by WP_069962632.1.
- 2 Phosphatidylglycerol (didodecanoyl, n-C12:0) <=> Cardiolipin (tetradodecanoyl, n-C12:0) + Glycerol in the periplasm. Cardiolipin synthase (periplasmic, n-C12:0), encoded by WP_069963514.1 or WP_099093317.1.
- Cardiolipin (tetradodecanoyl, n-C12:0) + H2O => H+ + 1,2-didodecanoyl-sn-glycerol 3-phosphate + Phosphatidylglycerol (didodecanoyl, n-C12:0) in the periplasm. Cardiolipin hydrolase (periplasm, n-C12:0), no gene assigned.
- H2O + 1,2-didodecanoyl-sn-glycerol 3-phosphate => 1-dodecanoyl-sn-glycerol 3-phosphate + Dodecanoate (n-C12:0) + H+ in the periplasm. Phospholipase A2 (phosphatidate, n-C12:0) (periplasm) (EC 3.1.1.4), no gene assigned.
- 1-dodecanoyl-sn-glycerol 3-phosphate + H2O => Dodecanoate (n-C12:0) + Glycerol 3-phosphate + H+ in the periplasm. Lysophospholipase L1 (2-acylglycerophosphotidate, n-C12:0) (periplasm) (EC 3.1.1.5), encoded by WP_069962220.1.
- H2O + Phosphatidylglycerol (didodecanoyl, n-C12:0) => 2-Acyl-sn-glycero-3-phosphoglycerol (n-C12:0) + Dodecanoate (n-C12:0) + H+ in the periplasm. Phospholipase A1 (phosphatidylglycerol, n-C12:0) (periplasm), no gene assigned.
- 2 Phosphatidylglycerol (ditetradecanoyl, n-C14:0) <=> Cardiolipin (tetratetradecanoyl, n-C14:0) + Glycerol in the periplasm. Cardiolipin synthase (periplasmic, n-C14:0), encoded by WP_069963514.1 or WP_099093317.1.
- Cardiolipin (tetratetradecanoyl, n-C14:0) + H2O => H+ + 1,2-ditetradecanoyl-sn-glycerol 3-phosphate + Phosphatidylglycerol (ditetradecanoyl, n-C14:0) in the periplasm. Cardiolipin hydrolase (periplasm, n-C14:0), no gene assigned.
- H2O + 1,2-ditetradecanoyl-sn-glycerol 3-phosphate => 1-tetradecanoyl-sn-glycerol 3-phosphate + H+ + Tetradecanoate (n-C14:0) in the periplasm. Phospholipase A2 (phosphatidate, n-C14:0) (periplasm) (EC 3.1.1.4), no gene assigned.
- 1-tetradecanoyl-sn-glycerol 3-phosphate + H2O => Glycerol 3-phosphate + H+ + Tetradecanoate (n-C14:0) in the periplasm. Lysophospholipase L1 (2-acylglycerophosphotidate, n-C14:0) (periplasm) (EC 3.1.1.5), encoded by WP_069962220.1.
- H2O + Phosphatidylglycerol (ditetradecanoyl, n-C14:0) => 2-Acyl-sn-glycero-3-phosphoglycerol (n-C14:0) + H+ + Tetradecanoate (n-C14:0) in the periplasm. Phospholipase A1 (phosphatidylglycerol, n-C14:0) (periplasm), no gene assigned.
- 2 Phosphatidylglycerol (ditetradec-7-enoyl, n-C14:1) <=> Cardiolipin (tetratetradec-7-enoyl, n-C14:1) + Glycerol in the periplasm. Cardiolipin synthase (periplasmic, n-C14:1), encoded by WP_069963514.1 or WP_099093317.1.
- Cardiolipin (tetratetradec-7-enoyl, n-C14:1) + H2O => H+ + 1,2-ditetradec-7-enoyl-sn-glycerol 3-phosphate + Phosphatidylglycerol (ditetradec-7-enoyl, n-C14:1) in the periplasm. Cardiolipin hydrolase (periplasm, n-C14:1), no gene assigned.
- H2O + 1,2-ditetradec-7-enoyl-sn-glycerol 3-phosphate => 1-tetradec-7-enoyl-sn-glycerol 3-phosphate + H+ + Tetradecenoate (n-C14:1) in the periplasm. Phospholipase A2 (phosphatidate, n-C14:1) (periplasm) (EC 3.1.1.4), no gene assigned.
- 1-tetradec-7-enoyl-sn-glycerol 3-phosphate + H2O => Glycerol 3-phosphate + H+ + Tetradecenoate (n-C14:1) in the periplasm. Lysophospholipase L1 (2-acylglycerophosphotidate, n-C14:1) (periplasm) (EC 3.1.1.5), encoded by WP_069962220.1.
- H2O + Phosphatidylglycerol (ditetradec-7-enoyl, n-C14:1) => 2-Acyl-sn-glycero-3-phosphoglycerol (n-C14:1) + H+ + Tetradecenoate (n-C14:1) in the periplasm. Phospholipase A1 (phosphatidylglycerol, n-C14:1) (periplasm), no gene assigned.
- 2 Phosphatidylglycerol (dihexadecanoyl, n-C16:0) <=> Cardiolipin (tetrahexadecanoyl, n-C16:0) + Glycerol in the periplasm. Cardiolipin synthase (periplasmic, n-C16:0), encoded by WP_069963514.1 or WP_099093317.1.
- Cardiolipin (tetrahexadecanoyl, n-C16:0) + H2O => H+ + 1,2-dihexadecanoyl-sn-glycerol 3-phosphate + Phosphatidylglycerol (dihexadecanoyl, n-C16:0) in the periplasm. Cardiolipin hydrolase (periplasm, n-C16:0), no gene assigned.
- H2O + 1,2-dihexadecanoyl-sn-glycerol 3-phosphate => 1-hexadecanoyl-sn-glycerol 3-phosphate + H+ + Hexadecanoate (n-C16:0) in the periplasm. Phospholipase A2 (phosphatidate, n-C16:0) (periplasm) (EC 3.1.1.4), no gene assigned.
- 1-hexadecanoyl-sn-glycerol 3-phosphate + H2O => Glycerol 3-phosphate + H+ + Hexadecanoate (n-C16:0) in the periplasm. Lysophospholipase L1 (2-acylglycerophosphotidate, n-C16:0) (periplasm) (EC 3.1.1.5), encoded by WP_069962220.1.
- 2 Phosphatidylglycerol (dihexadec-9-enoyl, n-C16:1) <=> Cardiolipin (tetrahexadec-9-enoyl, n-C16:1) + Glycerol in the periplasm. Cardiolipin synthase (periplasmic, n-C16:1), encoded by WP_069963514.1 or WP_099093317.1.
- Cardiolipin (tetrahexadec-9-enoyl, n-C16:1) + H2O => H+ + 1,2-dihexadec-9-enoyl-sn-glycerol 3-phosphate + Phosphatidylglycerol (dihexadec-9-enoyl, n-C16:1) in the periplasm. Cardiolipin hydrolase (periplasm, n-C16:1), no gene assigned.
- H2O + 1,2-dihexadec-9-enoyl-sn-glycerol 3-phosphate => 1,2-Diacyl-sn-glycerol (dihexadec-9-enoyl, n-C16:1) + Phosphate in the periplasm. Phosphatidate phosphatase (periplasmic, n-C16:1), no gene assigned.
- H2O + 1,2-dihexadec-9-enoyl-sn-glycerol 3-phosphate => 1-hexadec-9-enoyl-sn-glycerol 3-phosphate + H+ + Hexadecenoate (n-C16:1) in the periplasm. Phospholipase A2 (phosphatidate, n-C16:1) (periplasm), no gene assigned.
- 1-hexadec-9-enoyl-sn-glycerol 3-phosphate + H2O => Glycerol 3-phosphate + H+ + Hexadecenoate (n-C16:1) in the periplasm. Lysophospholipase L1 (2-acylglycerophosphotidate, n-C16:1) (periplasm), encoded by WP_069962220.1.
- H2O + Phosphatidylglycerol (dihexadec-9-enoyl, n-C16:1) => 2-Acyl-sn-glycero-3-phosphoglycerol (n-C16:1) + H+ + Hexadecenoate (n-C16:1) in the periplasm. Phospholipase A1 (phosphatidylglycerol, n-C16:1) (periplasm), no gene assigned.
- 2 Phosphatidylglycerol (dioctadecanoyl, n-C18:0) <=> Cardiolipin (tetraoctadecanoyl, n-C18:0) + Glycerol in the periplasm. Cardiolipin synthase (periplasmic, n-C18:0), encoded by WP_069963514.1 or WP_099093317.1.
- Cardiolipin (tetraoctadecanoyl, n-C18:0) + H2O => H+ + 1,2-dioctadecanoyl-sn-glycerol 3-phosphate + Phosphatidylglycerol (dioctadecanoyl, n-C18:0) in the periplasm. Cardiolipin hydrolase (periplasm, n-C18:0), no gene assigned.
- H2O + 1,2-dioctadecanoyl-sn-glycerol 3-phosphate => 1,2-Diacyl-sn-glycerol (dioctadecanoyl, n-C18:0) + Phosphate in the periplasm. Phosphatidate phosphatase (periplasmic, n-C18:0), no gene assigned.
- H2O + 1,2-dioctadecanoyl-sn-glycerol 3-phosphate => 1-octadecanoyl-sn-glycerol 3-phosphate + H+ + Octadecanoate (n-C18:0) in the periplasm. Phospholipase A2 (phosphatidate, n-C18:0) (periplasm) (EC 3.1.1.4), no gene assigned.
- 1-octadecanoyl-sn-glycerol 3-phosphate + H2O => Glycerol 3-phosphate + H+ + Octadecanoate (n-C18:0) in the periplasm. Lysophospholipase L1 (2-acylglycerophosphotidate, n-C18:0) (periplasm) (EC 3.1.1.5), encoded by WP_069962220.1.
- H2O + Phosphatidylglycerol (dioctadecanoyl, n-C18:0) => 2-Acyl-sn-glycero-3-phosphoglycerol (n-C18:0) + H+ + Octadecanoate (n-C18:0) in the periplasm. Phospholipase A1 (phosphatidylglycerol, n-C18:0) (periplasm), no gene assigned.
- 2 Phosphatidylglycerol (dioctadec-11-enoyl, n-C18:1) <=> Cardiolipin (tetraoctadec-11-enoyl, n-C18:1) + Glycerol in the periplasm. Cardiolipin synthase (periplasmic, n-C18:1), encoded by WP_069963514.1 or WP_099093317.1.
- Cardiolipin (tetraoctadec-11-enoyl, n-C18:1) + H2O => H+ + 1,2-dioctadec-11-enoyl-sn-glycerol 3-phosphate + Phosphatidylglycerol (dioctadec-11-enoyl, n-C18:1) in the periplasm. Cardiolipin hydrolase (periplasm, n-C18:1), no gene assigned.
- H2O + 1,2-dioctadec-11-enoyl-sn-glycerol 3-phosphate => 1-octadec-11-enoyl-sn-glycerol 3-phosphate + H+ + Octadecenoate (n-C18:1) in the periplasm. Phospholipase A2 (phosphatidate, n-C18:1) (periplasm), no gene assigned.
- 1-octadec-11-enoyl-sn-glycerol 3-phosphate + H2O => Glycerol 3-phosphate + H+ + Octadecenoate (n-C18:1) in the periplasm. Lysophospholipase L1 (2-acylglycerophosphotidate, n-C18:1) (periplasm), encoded by WP_069962220.1.
- H2O + Phosphatidylglycerol (dioctadec-11-enoyl, n-C18:1) => 2-Acyl-sn-glycero-3-phosphoglycerol (n-C18:1) + H+ + Octadecenoate (n-C18:1) in the periplasm. Phospholipase A1 (phosphatidylglycerol, n-C18:1) (periplasm), no gene assigned.
- H2O + Phosphatidylglycerophosphate (ditetradecanoyl, n-C14:0) => Phosphatidylglycerol (ditetradecanoyl, n-C14:0) + Phosphate in the periplasm. Phosphatidylglycerol phosphate phosphatase (periplasm, n-C14:0), encoded by WP_069962632.1.
- H2O + Phosphatidylglycerophosphate (ditetradec-7-enoyl, n-C14:1) => Phosphatidylglycerol (ditetradec-7-enoyl, n-C14:1) + Phosphate in the periplasm. Phosphatidylglycerol phosphate phosphatase (periplasm, n-C14:1), encoded by WP_069962632.1.
- H2O + Phosphatidylglycerophosphate (dihexadecanoyl, n-C16:0) => Phosphatidylglycerol (dihexadecanoyl, n-C16:0) + Phosphate in the periplasm. Phosphatidylglycerol phosphate phosphatase (periplasm, n-C16:0) (EC 3.1.3.27), encoded by WP_069962632.1.
- H2O + Phosphatidylglycerophosphate (dihexadec-9-enoyl, n-C16:1) => Phosphatidylglycerol (dihexadec-9-enoyl, n-C16:1) + Phosphate in the periplasm. Phosphatidylglycerol phosphate phosphatase (periplasm, n-C16:1) (EC 3.1.3.27), encoded by WP_069962632.1.
- H2O + Phosphatidylglycerophosphate (dioctadecanoyl, n-C18:0) => Phosphatidylglycerol (dioctadecanoyl, n-C18:0) + Phosphate in the periplasm. Phosphatidylglycerol phosphate phosphatase (periplasm, n-C18:0) (EC 3.1.3.27), encoded by WP_069962632.1.
- H2O + Phosphatidylglycerophosphate (dioctadec-11-enoyl, n-C18:1) => Phosphatidylglycerol (dioctadec-11-enoyl, n-C18:1) + Phosphate in the periplasm. Phosphatidylglycerol phosphate phosphatase (periplasm, n-C18:1) (EC 3.1.3.27), encoded by WP_069962632.1.
- H2O + Phosphatidylethanolamine (didodecanoyl, n-C12:0) => 2-Acyl-sn-glycero-3-phosphoethanolamine (n-C12:0) + Dodecanoate (n-C12:0) + H+ in the periplasm. Phospholipase A1 (phosphatidylethanolamine, n-C12:0) (periplasm), no gene assigned.
- H2O + Phosphatidylethanolamine (ditetradecanoyl, n-C14:0) => 2-Acyl-sn-glycero-3-phosphoethanolamine (n-C14:0) + H+ + Tetradecanoate (n-C14:0) in the periplasm. Phospholipase A1 (phosphatidylethanolamine, n-C14:0) (periplasm), no gene assigned.
- H2O + Phosphatidylethanolamine (ditetradec-7-enoyl, n-C14:1) => 2-Acyl-sn-glycero-3-phosphoethanolamine (n-C14:1) + H+ + Tetradecenoate (n-C14:1) in the periplasm. Phospholipase A1 (phosphatidylethanolamine, n-C14:1) (periplasm), no gene assigned.
- H2O + Phosphatidylethanolamine (dihexadec-9enoyl, n-C16:1) => 2-Acyl-sn-glycero-3-phosphoethanolamine (n-C16:1) + H+ + Hexadecenoate (n-C16:1) in the periplasm. Phospholipase A1 (phosphatidylethanolamine, n-C16:1) (periplasm), no gene assigned.
- H2O + Phosphatidylethanolamine (dioctadec-11-enoyl, n-C18:1) => 2-Acyl-sn-glycero-3-phosphoethanolamine (n-C18:1) + H+ + Octadecenoate (n-C18:1) in the periplasm. Phospholipase A1 (phosphatidylethanolamine, n-C18:1) (periplasm), no gene assigned.
- H2O + Phosphatidylethanolamine (didodecanoyl, n-C12:0) => 1-Acyl-sn-glycero-3-phosphoethanolamine (n-C12:0) + Dodecanoate (n-C12:0) + H+ in the periplasm. Phospholipase A2 (phosphatidylethanolamine, n-C12:0) (periplasm), no gene assigned.
- 1-Acyl-sn-glycero-3-phosphoethanolamine (n-C12:0) + H2O => Dodecanoate (n-C12:0) + Sn-Glycero-3-phosphoethanolamine + H+ in the periplasm. Lysophospholipase L1 (2-acylglycerophosphoethanolamine, n-C12:0) (periplasm), encoded by WP_069962220.1.
- H2O + Phosphatidylethanolamine (ditetradecanoyl, n-C14:0) => 1-Acyl-sn-glycero-3-phosphoethanolamine (n-C14:0) + H+ + Tetradecanoate (n-C14:0) in the periplasm. Phospholipase A2 (phosphatidylethanolamine, n-C14:0) (periplasm), no gene assigned.
- 1-Acyl-sn-glycero-3-phosphoethanolamine (n-C14:0) + H2O => Sn-Glycero-3-phosphoethanolamine + H+ + Tetradecanoate (n-C14:0) in the periplasm. Lysophospholipase L1 (2-acylglycerophosphoethanolamine, n-C14:0) (periplasm), encoded by WP_069962220.1.
- H2O + Phosphatidylethanolamine (dihexadecanoyl, n-C16:0) => 1-Acyl-sn-glycero-3-phosphoethanolamine (n-C16:0) + H+ + Hexadecanoate (n-C16:0) in the periplasm. Phospholipase A2 (phosphatidylethanolamine, n-C16:0) (periplasm), no gene assigned.
- 1-Acyl-sn-glycero-3-phosphoethanolamine (n-C16:0) + H2O => Sn-Glycero-3-phosphoethanolamine + H+ + Hexadecanoate (n-C16:0) in the periplasm. Lysophospholipase L1 (2-acylglycerophosphoethanolamine, n-C16:0) (periplasm), encoded by WP_069962220.1.
- H2O + Phosphatidylethanolamine (dioctadecanoyl, n-C18:0) => 1-Acyl-sn-glycero-3-phosphoethanolamine (n-C18:0) + H+ + Octadecanoate (n-C18:0) in the periplasm. Phospholipase A2 (phosphatidylethanolamine, n-C18:0) (periplasm), no gene assigned.
- 1-Acyl-sn-glycero-3-phosphoethanolamine (n-C18:0) + H2O => Sn-Glycero-3-phosphoethanolamine + H+ + Octadecanoate (n-C18:0) in the periplasm. Lysophospholipase L1 (2-acylglycerophosphoethanolamine, n-C18:0) (periplasm), encoded by WP_069962220.1.
- H2O + Phosphatidylethanolamine (dioctadec-11-enoyl, n-C18:1) => 1-Acyl-sn-glycero-3-phosphoethanolamine (n-C18:1) + H+ + Octadecenoate (n-C18:1) in the periplasm. Phospholipase A2 (phosphatidylethanolamine, n-C18:1) (periplasm), no gene assigned.
- 1-Acyl-sn-glycero-3-phosphoethanolamine (n-C18:1) + H2O => Sn-Glycero-3-phosphoethanolamine + H+ + Octadecenoate (n-C18:1) in the periplasm. Lysophospholipase L1 (2-acylglycerophosphoethanolamine, n-C18:1) (periplasm), encoded by WP_069962220.1.

Subsystem: Glycerophospholipid metabolism